A KEGG organism pathway
Organism: Thiomicrorhabdus xiamenensis (Prokaryotes > Bacteria > other Gammaproteobacteria > Thiomicrorhabdus)
Genes are placed on KEGG's reference pathway by orthology. The organism may not use every step.

Reactions:
Oxaloacetate + Propanoyl-CoA <=> 2-Methylcitrate. 2-Methylcitrate + CoA <=> Propanoyl-CoA + Oxaloacetate + H2O (R00931, EC 2.3.3.5). Catalysed by 2-methylcitrate synthase: HQN79_02235.
(Z)-But-2-ene-1,2,3-tricarboxylate <=> (2S,3R)-3-Hydroxybutane-1,2,3-tricarboxylate. (2S,3R)-3-Hydroxybutane-1,2,3-tricarboxylate <=> (Z)-But-2-ene-1,2,3-tricarboxylate + H2O (R04425, EC 4.2.1.99). Catalysed by aconitate hydratase 2 / 2-methylisocitrate dehydratase: acnB (HQN79_05785).
Propanoyl-CoA <=> Propionyladenylate. Propionyladenylate + CoA <=> AMP + Propanoyl-CoA (R00926, EC 6.2.1.1). Catalysed by acetyl-CoA synthetase: acs (HQN79_05660).
Propionyladenylate <=> Propanoate. ATP + Propanoate <=> Diphosphate + Propionyladenylate (R01354, EC 6.2.1.1). Catalysed by acetyl-CoA synthetase: acs.
Enzyme N6-(dihydrolipoyl)lysine => Enzyme N6-(lipoyl)lysine. Enzyme N6-(dihydrolipoyl)lysine + NAD+ <=> Enzyme N6-(lipoyl)lysine + NADH + H+ (R07618, EC 1.8.1.4). Catalysed by dihydrolipoyl dehydrogenase: lpdA (HQN79_07090), HQN79_08500.
Acetyl-CoA => Malonyl-CoA. ATP + Acetyl-CoA + HCO3- <=> ADP + Orthophosphate + Malonyl-CoA (R00742, EC 6.4.1.2). Catalysed by acetyl-CoA carboxylase, biotin carboxylase subunit: accC (HQN79_02845); acetyl-CoA carboxylase carboxyl transferase subunit alpha: HQN79_06315; acetyl-CoA carboxylase carboxyl transferase subunit beta: HQN79_04390; acetyl-CoA carboxylase biotin carboxyl carrier protein: HQN79_02850.
Succinate <=> Succinyl-CoA. ATP + Succinate + CoA <=> ADP + Orthophosphate + Succinyl-CoA (R00405, EC 6.2.1.5). Catalysed by succinyl-CoA synthetase alpha subunit: sucD (HQN79_07165); succinyl-CoA synthetase beta subunit: sucC (HQN79_07170).

Name of this pathway: Propanoate metabolism - Thiomicrorhabdus xiamenensis
KEGG pathway txa00640
Class: Metabolism > Carbohydrate metabolism
